A KEGG organism pathway
Organism: Neisseria chenwenguii (Prokaryotes > Bacteria > Betaproteobacteria > Neisseria)
The steps and any description are KEGG's general ones. This genome's genes are matched to them by orthology.

Reaction sequence 1:
1) Phosphoenolpyruvate + D-Erythrose 4-phosphate => 2-Dehydro-3-deoxy-D-arabino-heptonate 7-phosphate. Phosphoenolpyruvate + D-Erythrose 4-phosphate + H2O <=> 2-Dehydro-3-deoxy-D-arabino-heptonate 7-phosphate + Orthophosphate (R01826, EC 2.5.1.54). Catalysed by 3-deoxy-7-phosphoheptulonate synthase: BG910_07430.
2) 2-Dehydro-3-deoxy-D-arabino-heptonate 7-phosphate => 3-Dehydroquinate. 2-Dehydro-3-deoxy-D-arabino-heptonate 7-phosphate <=> 3-Dehydroquinate + Orthophosphate (R03083, EC 4.2.3.4). Catalysed by 3-dehydroquinate synthase: BG910_02970.
3) 3-Dehydroquinate <=> 3-Dehydroshikimate. 3-Dehydroquinate <=> 3-Dehydroshikimate + H2O (R03084, EC 4.2.1.10). Catalysed by 3-dehydroquinate dehydratase I: BG910_00525.
4) 3-Dehydroshikimate <=> Shikimate. Shikimate + NADP+ <=> 3-Dehydroshikimate + NADPH + H+ (R02413, EC 1.1.1.25). Catalysed by shikimate dehydrogenase: BG910_08700.
5) Shikimate => Shikimate 3-phosphate. ATP + Shikimate <=> ADP + Shikimate 3-phosphate (R02412, EC 2.7.1.71). Catalysed by shikimate kinase: BG910_02965.
6) Shikimate 3-phosphate <=> 5-O-(1-Carboxyvinyl)-3-phosphoshikimate. Phosphoenolpyruvate + Shikimate 3-phosphate <=> Orthophosphate + 5-O-(1-Carboxyvinyl)-3-phosphoshikimate (R03460, EC 2.5.1.19). Catalysed by 3-phosphoshikimate 1-carboxyvinyltransferase: aroA (BG910_09650).
7) 5-O-(1-Carboxyvinyl)-3-phosphoshikimate => Chorismate. 5-O-(1-Carboxyvinyl)-3-phosphoshikimate <=> Chorismate + Orthophosphate (R01714, EC 4.2.3.5). Catalysed by chorismate synthase: BG910_08480.

Reaction sequence 2:
1) Chorismate => Anthranilate. Chorismate + Ammonia <=> Anthranilate + Pyruvate + H2O (R00985, EC 4.1.3.27). Catalysed by anthranilate synthase component I: BG910_11925; anthranilate synthase component II: BG910_02170. Alternatively: Chorismate + L-Glutamine <=> Anthranilate + Pyruvate + L-Glutamate (R00986, EC 4.1.3.27). Catalysed by anthranilate synthase component I: BG910_11925; anthranilate synthase component II: BG910_02170.
2) Anthranilate <=> N-(5-Phospho-D-ribosyl)anthranilate. N-(5-Phospho-D-ribosyl)anthranilate + Diphosphate <=> Anthranilate + 5-Phospho-alpha-D-ribose 1-diphosphate (R01073, EC 2.4.2.18). Catalysed by anthranilate phosphoribosyltransferase: trpD (BG910_02175).
3) N-(5-Phospho-D-ribosyl)anthranilate <=> 1-(2-Carboxyphenylamino)-1-deoxy-D-ribulose 5-phosphate (R03509, EC 5.3.1.24). Catalysed by phosphoribosylanthranilate isomerase: BG910_10715.
4) 1-(2-Carboxyphenylamino)-1-deoxy-D-ribulose 5-phosphate <=> Indoleglycerol phosphate. 1-(2-Carboxyphenylamino)-1-deoxy-D-ribulose 5-phosphate <=> Indoleglycerol phosphate + CO2 + H2O (R03508, EC 4.1.1.48). Catalysed by indole-3-glycerol phosphate synthase: BG910_04375.
5) Indoleglycerol phosphate <=> L-Tryptophan. L-Serine + Indoleglycerol phosphate <=> L-Tryptophan + D-Glyceraldehyde 3-phosphate + H2O (R02722, EC 4.2.1.20). Catalysed by tryptophan synthase alpha chain: BG910_02255; tryptophan synthase beta chain: trpB (BG910_11390).

Reaction sequence 3:
1) Chorismate <=> Prephenate (R01715, EC 5.4.99.5). Catalysed by chorismate mutase / prephenate dehydratase: pheA (BG910_03160).
2) Prephenate => Phenylpyruvate. Prephenate <=> Phenylpyruvate + H2O + CO2 (R01373, EC 4.2.1.51). Catalysed by chorismate mutase / prephenate dehydratase: pheA.
3) Phenylpyruvate <=> L-Phenylalanine. L-Phenylalanine + 2-Oxoglutarate <=> Phenylpyruvate + L-Glutamate (R00694, EC 2.6.1.1, 2.6.1.57, 2.6.1.9). Catalysed by aspartate aminotransferase: BG910_02715; histidinol-phosphate aminotransferase: BG910_08490; aromatic-amino-acid transaminase: BG910_09080.

Reaction sequence 4:
1) Chorismate <=> Prephenate. Reaction R01715 (pheA), as in step 1 of reaction sequence 3.
2) Prephenate <=> 3-(4-Hydroxyphenyl)pyruvate. Prephenate + NAD+ <=> 3-(4-Hydroxyphenyl)pyruvate + CO2 + NADH + H+ (R01728, EC 1.3.1.12). Catalysed by prephenate dehydrogenase: BG910_07150.
3) 3-(4-Hydroxyphenyl)pyruvate <=> L-Tyrosine. L-Tyrosine + 2-Oxoglutarate <=> 3-(4-Hydroxyphenyl)pyruvate + L-Glutamate (R00734, EC 2.6.1.1, 2.6.1.57, 2.6.1.9). Catalysed by aspartate aminotransferase: BG910_02715; histidinol-phosphate aminotransferase: BG910_08490; aromatic-amino-acid transaminase: BG910_09080.

Further reactions:
Prephenate => L-Arogenate. Oxaloacetate + L-Arogenate <=> L-Aspartate + Prephenate (R01731, EC 2.6.1.57). Catalysed by aromatic-amino-acid transaminase: BG910_09080.
L-Arogenate => L-Phenylalanine. L-Arogenate <=> L-Phenylalanine + H2O + CO2 (R00691, EC 4.2.1.51). Catalysed by chorismate mutase / prephenate dehydratase: pheA.
Indoleglycerol phosphate <=> Indole. Indoleglycerol phosphate <=> Indole + D-Glyceraldehyde 3-phosphate (R02340, EC 4.2.1.20). Catalysed by tryptophan synthase alpha chain: BG910_02255; tryptophan synthase beta chain: trpB.
Indole => L-Tryptophan. L-Serine + Indole <=> L-Tryptophan + H2O (R00674, EC 4.2.1.20). Catalysed by tryptophan synthase alpha chain: BG910_02255; tryptophan synthase beta chain: trpB.

This pathway is Phenylalanine, tyrosine and tryptophan biosynthesis - Neisseria chenwenguii.
KEGG pathway nei00400
Class: Metabolism > Amino acid metabolism

Modules complete in this genome:
Shikimate pathway, phosphoenolpyruvate + erythrose-4P => chorismate (M00022)
Tryptophan biosynthesis, chorismate => tryptophan (M00023)
Phenylalanine biosynthesis, chorismate => phenylpyruvate => phenylalanine (M00024)
Tyrosine biosynthesis, chorismate => HPP => tyrosine (M00025)
